Lysine degradation - Tenacibaculum dicentrarchi
KEGG pathway tdi00310
Organism: Tenacibaculum dicentrarchi (Prokaryotes > Bacteria > Bacteroidota > Tenacibaculum)
Projected from a reference pathway through KEGG orthologs, so not all of it need apply to this organism.
Class: Metabolism > Amino acid metabolism

Reactions
* Glutaryl-CoA => Crotonoyl-CoA. Glutaryl-CoA + Electron-transferring flavoprotein <=> Crotonoyl-CoA + Reduced electron-transferring flavoprotein + CO2 (R02488, EC 1.3.8.6). Catalysed by glutaryl-CoA dehydrogenase: AUW17_00515.
* Acetoacetyl-CoA => Acetyl-CoA. 2 Acetyl-CoA <=> CoA + Acetoacetyl-CoA (R00238, EC 2.3.1.9). Catalysed by acetyl-CoA C-acetyltransferase: AUW17_09910.
* L-2-Aminoadipate 6-semialdehyde <=> L-2-Aminoadipate (R13037). Catalysed by L-aminoadipate-semialdehyde dehydrogenase: AUW17_12630.
* [Dihydrolipoyllysine-residue succinyltransferase] S-glutaryldihydrolipoyllysine => Glutaryl-CoA. Glutaryl-CoA + Enzyme N6-(dihydrolipoyl)lysine <=> CoA + [Dihydrolipoyllysine-residue succinyltransferase] S-glutaryldihydrolipoyllysine (R02571, EC 2.3.1.61). Catalysed by 2-oxoglutarate dehydrogenase E2 component (dihydrolipoamide succinyltransferase): AUW17_01305, AUW17_04575.
* Enzyme N6-(dihydrolipoyl)lysine => Enzyme N6-(lipoyl)lysine. Enzyme N6-(dihydrolipoyl)lysine + NAD+ <=> Enzyme N6-(lipoyl)lysine + NADH + H+ (R07618, EC 1.8.1.4). Catalysed by dihydrolipoyl dehydrogenase: AUW17_10200, AUW17_08090.
* 4-Trimethylammoniobutanal => 4-Trimethylammoniobutanoate. 4-Trimethylammoniobutanal + NAD+ + H2O <=> 4-Trimethylammoniobutanoate + NADH + H+ (R03283, EC 1.2.1.3). Catalysed by aldehyde dehydrogenase (NAD+): AUW17_01310.
